# Coenzyme metabolism > molybdenum cofactor biosynthesis > precursor Z biosynthesis

Organism: Erigeron canadensis
Source: MapMan bin assignment (PLAZA 5.0)

Coenzyme metabolism > molybdenum cofactor biosynthesis > precursor Z biosynthesis > cyclic pyranopterin monophosphate synthase (CNX2) (1):
ECA234G4350

Coenzyme metabolism > molybdenum cofactor biosynthesis > precursor Z biosynthesis > accessory protein (CNX3) (1):
- ECA236G0577

Identifier: 7.1.1
Parent bin: Coenzyme metabolism > molybdenum cofactor biosynthesis
Child terms with annotated genes: Coenzyme metabolism > molybdenum cofactor biosynthesis > precursor Z biosynthesis > cyclic pyranopterin monophosphate synthase (CNX2) (1); Coenzyme metabolism > molybdenum cofactor biosynthesis > precursor Z biosynthesis > accessory protein (CNX3) (1)
